tRNA modification in Novosphingobium resinovorum SA1

Genome GCF_001742225.1 (Alphaproteobacteria); 34 of 67 orthologous groups present.

- DusA, tRNA-dihydrouridine synthase (COG0042; EC 1.3.1.91): BES08_RS04260 (WP_008828551.1, 343 aa)
- MiaA, tRNA A37 N6-isopentenylltransferase MiaA (COG0324; EC 2.5.1.75): BES08_RS04360 (WP_008833479.1, 326 aa)
- MiaB, tRNA A37 methylthiotransferase MiaB (COG0621; EC 2.8.4.3): BES08_RS07455 (WP_008833277.1, 392 aa), BES08_RS08690 (WP_069708113.1, 459 aa), BES08_RS16515 (WP_069708959.1, 448 aa)
- TsaB, tRNA A37 threonylcarbamoyladenosine modification protein TsaB (COG1214): BES08_RS08190 (WP_008830359.1, 209 aa)
- TsaC, tRNA A37 threonylcarbamoyladenosine synthetase subunit TsaC/SUA5/YrdC (COG0009; EC 2.7.7.87): BES08_RS13520 (WP_069708607.1, 315 aa)
- TsaD, tRNA A37 threonylcarbamoyltransferase TsaD (COG0533; EC 2.3.1.234): BES08_RS16545 (WP_008830278.1, 344 aa)
- TsaE, tRNA A37 threonylcarbamoyladenosine biosynthesis protein TsaE (COG0802): BES08_RS02310 (WP_069707601.1, 148 aa)
- TrmB, tRNA G46 N7-methylase TrmB (COG0220; EC 2.1.1.33): BES08_RS13105 (WP_069708560.1, 238 aa)
- TrmD, tRNA G37 N-methylase TrmD (COG0336; EC 2.1.1.228): BES08_RS01155 (WP_069707469.1, 248 aa)
- MnmA, tRNA U34 2-thiouridine synthase MnmA/TrmU, contains the PP-loop ATPase domain (COG0482; EC 2.8.1.13): BES08_RS13345 (WP_069708587.1, 384 aa)
- MnmE, tRNA U34 5-carboxymethylaminomethyl modifying GTPase MnmE/TrmE (COG0486): BES08_RS13565 (WP_069708613.1, 425 aa)
- MnmG, tRNA U34 5-carboxymethylaminomethyl modifying enzyme MnmG/GidA (COG0445): BES08_RS13560 (WP_069708612.1, 615 aa)
- PcnB, tRNA nucleotidyltransferase/poly(A) polymerase (COG0617; EC 2.7.7.72): BES08_RS04530 (WP_008829452.1, 391 aa)
- QueA, S-adenosylmethionine:tRNA-ribosyltransferase-isomerase (queuine synthetase) (COG0809; EC 2.4.99.17): BES08_RS03415 (WP_008830310.1, 342 aa)
- QueC, 7-cyano-7-deazaguanine synthase (queuosine biosynthesis) (COG0603; EC 6.3.4.20): BES08_RS15495 (WP_069708836.1, 235 aa)
- QueE, 7-carboxy-7-deazaguanine synthase NrdG/QueE (COG0602; EC:4.3.99.3): BES08_RS08450 (WP_069708089.1, 248 aa)
- QueFC, NADPH-dependent 7-cyano-7-deazaguanine reductase QueF, C-terminal domain (COG0780; EC 1.7.1.13): BES08_RS20480 (WP_036527844.1, 152 aa)
- QueG, Epoxyqueuosine reductase QueG (queuosine biosynthesis) (COG1600; EC 1.17.99.6): BES08_RS12755 (WP_069708522.1, 346 aa)
- SpoU, tRNA G18 (ribose-2'-O)-methylase SpoU (COG0566; EC 2.1.1.34): BES08_RS01170 (WP_069707470.1, 279 aa), BES08_RS04630 (WP_231958169.1, 277 aa)
- TadA, tRNA(Arg) A34 adenosine deaminase TadA (COG0590; EC 3.5.4.33): BES08_RS13985 (WP_008831831.1, 151 aa), BES08_RS28650 (WP_008829143.1, 164 aa), BES08_RS29675 (WP_036530894.1, 164 aa)
- RluF, tRNA(Tyr)-35 pseudouridylate synthase RluF (COG1187): BES08_RS07585 (WP_069707999.1, 486 aa), BES08_RS16935 (WP_008833582.1, 182 aa)
- Tgt, Queuine/archaeosine tRNA-ribosyltransferase (COG0343; EC 2.4.2.29): BES08_RS03440 (WP_008830315.1, 376 aa)
- TilS, tRNA(Ile)-lysidine synthase TilS/MesJ or tRNA-C32 2-thiocytidine synthase TtcA (COG0037; EC 6.3.4.19;EC 2.8.1.-): BES08_RS17000 (WP_069709317.1, 331 aa)
- Trm4, tRNA-C34 or C48 C5-methylase Trm4/Trm9 (COG0144; EC:2.1.1.229;EC 2.1.1.-): BES08_RS01405 (WP_069707497.1, 410 aa), BES08_RS07815 (WP_069708018.1, 388 aa)
- Trm7, tRNA-C32/G34 (ribose-2'-O)-methylase Trm7 (COG0293; EC 2.1.1.205): BES08_RS14650 (WP_008833541.1, 226 aa)
- TrmA, tRNA/tmRNA/rRNA uracil-C5-methylase, TrmA/RlmC/RlmD family (COG2265; EC 2.1.1.35;EC 2.1.1.189;EC 2.1.1.190): BES08_RS02005 (WP_008828847.1, 419 aa)
- TrmFO, Folate-dependent tRNA-U54 methylase TrmFO/GidA (COG1206; EC 2.1.1.74): BES08_RS04315 (WP_069707727.1, 447 aa)
- TrmJ, tRNA-C32,U32 (ribose-2'-O)-methylase TrmJ or a related methyltransferase (COG0565; EC 2.1.1.200): BES08_RS03465 (WP_081798889.1, 248 aa)
- Dcm, tRNA-C38 C5-methylase DNMT2/TRDMT1 (COG0270; EC 2.1.1.204): BES08_RS33570 (WP_069707925.1, 583 aa)
- CmoM, tRNA-U34 5-carboxymethoxyuridine methylase CmoM (COG2227; EC:2.1.1.-): BES08_RS12475 (WP_069708488.1, 259 aa), BES08_RS16860 (WP_069709006.1, 249 aa), BES08_RS19045 (WP_008831591.1, 231 aa)
- TapT, tRNA-U47 aminocarboxypropyltransferase TapT (COG1187; EC:2.5.1.25): BES08_RS07585 (WP_069707999.1, 486 aa), BES08_RS16935 (WP_008833582.1, 182 aa)
- TrmL, tRNA(Leu) C34 or U34 (ribose-2'-O)-methylase TrmL, contains SPOUT domain (COG0219; EC 2.1.1.207): BES08_RS22575 (WP_008830367.1, 150 aa)
- TruA, tRNA-U38,U39,U40 pseudouridine synthase TruA (COG0101; EC 5.4.99.12): BES08_RS04665 (WP_069707732.1, 248 aa)
- TruB, tRNA-U55 pseudouridine synthase TruB (COG0130; EC 5.4.99.25): BES08_RS17725 (WP_069709332.1, 301 aa)
Not found in this genome: MiaE (COG4445), TcdA (COG1179), Bud32 (COG3642), Pcc1 (COG2892), Trm11 (COG1041), MnmC (COG4121), QueD (COG0720), CCA1 (COG1746), Cgi121 (COG1617), Gcd14 (COG2519), Pus10 (COG1258), SEN2 (COG1676), SelU (COG2603), Tan1 (COG1818), Thg1 (COG4021), TiaS (COG1571), TmcA (COG1444), TmcAL (COG1323), Trl1 (COG5324), Trm5 (COG2520), CmoB (COG0500), TrmK (COG2384), TrmN6 (COG4123), TrmO (COG1720), TrmR (COG4122), TrmY (COG1901), Trm1 (COG1867), Trm10 (COG2419), Trm14 (COG0116), TruD (COG0585), Tyw1 (COG0731), Tyw3 (COG1590),  (COG2117)
